Organism: Candidatus Gullanella endobia. Proteins placed by automatic annotation (unreviewed entries).

Sub-pathway: (S)-tetrahydrodipicolinate from L-aspartate
Step 2 of 4: aspartate-semialdehyde dehydrogenase (EC 1.2.1.11). Genes: asd (FVIR_GE00023, A0A143WS62)
  L-aspartate 4-semialdehyde + phosphate + NADP(+) = 4-phospho-L-aspartate + NADPH + H(+) [RHEA:24284]
Step 4 of 4: 4-hydroxy-tetrahydrodipicolinate reductase (EC 1.17.1.8). Genes: dapB (FVIR_GE00232, A0A143WQW7)
  (S)-2,3,4,5-tetrahydrodipicolinate + NADP(+) + H2O = (2S,4S)-4-hydroxy-2,3,4,5-tetrahydrodipicolinate + NADPH + H(+) [RHEA:35331]
  (S)-2,3,4,5-tetrahydrodipicolinate + NAD(+) + H2O = (2S,4S)-4-hydroxy-2,3,4,5-tetrahydrodipicolinate + NADH + H(+) [RHEA:35323]

Pathway: L-lysine biosynthesis via DAP pathway (amino-acid biosynthesis) in Candidatus Gullanella endobia.
